UDP-β-L-arabinose biosynthesis I (from UDP-α-D-xylose)

Organism: Linum usitatissimum
Source: FlaxCyc enzyme list, placed on PMN pathways by enzyme name (computationally predicted pathway/genome database)

Steps:
1. UDP-α-D-xylose <=> UDP-β-L-arabinopyranose (EC 5.1.3.5; UDP-ARABINOSE-4-EPIMERASE-RXN)
   enzyme: UDP-xylose 4-epimerase, encoded by LUS10029572.G, LUS10001822.G, LUS10003496.G, LUS10003875.G, LUS10038423.G, LUS10032394.G, LUS10023074.G, LUS10013107.G, LUS10002246.G

Genes (9): LUS10029572.G, LUS10001822.G, LUS10003496.G, LUS10003875.G, LUS10038423.G, LUS10032394.G, LUS10023074.G, LUS10013107.G, LUS10002246.G

Identifier: PWY-63
Synonyms: UDP-L-arabinose biosynthesis (de novo synthesis); UDP-L-arabinose biosynthesis I (from UDP-xylose)
Pathway class: UDP-sugar Biosynthesis
Part of: UDP-sugars interconversion
Linked pathways: UDP-α-D-xylose -> UDP-α-D-xylose biosynthesis
Evidence in the reference record: computational

Summary (from the reference record of this pathway):
General Information: L-Arabinose, the 4-epimer of D-xylose, is a monosaccharide found primarily in plants. It is mainly present in cell wall polymers such as pectic (rhamnogalacturonan I, rhamnogalacturonan II) and hemicellulosic (xylan, xyloglucan) components, as well as in the glycosyl-moieties of proteins such as arabinogalactan proteins and extensions [PMID 10517829, 10640355]. Although little is known of the incorporation of arabinose into these polymers or the contribution of the arabinosyl-substituents to the functions of the wall polymers, it has been demonstrated that arabinose-containing polymers are derived from UDP-L-arabinose, the activated sugar used by arabinosyltransferases. The formation of UDP-L-arabinose occurs via two routes: a) the de novo synthesis route (this pathway) involves the epimerisation of UDP-D-xylose by a UDP-D-xylose 4-epimerase, and b) a salvage pathway leading to the formation of UDP-L-arabinose from free arabinose (UDP-β-L-arabinose biosynthesis II (from β-L-arabinose)). Key Notes on the Enzymes: Few UDP-D-xylose 4-epimerases have been described in the literature although this enzymatic activity has been described for several plants [PMID 192218, 192219, 13821949, 5483919]. One has been purified from wheat germ extract. When the enzymatic activity of this enzyme was tested, the reversible conversion of UDP-L-arabinose (UDP-L-Ara) to UDP-D-xylose (UDP-D-Xyl) was achieved with an equilibrium constant of 1.25 [PMID 5483919]. More recently, the Arabidopsis thaliana MUR4 mutant was described which was shown to be affected in its ability to epimerize UDP-D-Xyl to UDP-L-Ara [PMID 10517829, 12566589]. Although the MUR4 protein was expressed in transgenic yeast cells and shown to possess UDP-D-xylose 4-epimerase activity, the corresponding enzyme has not yet been fully purified. Important Note: In cell wall the majority of arabinose is in a furanose, not pyranose, configuration.
